A KEGG organism pathway
Organism: Dactylosporangium roseum (Prokaryotes > Bacteria > Actinomycetota > Dactylosporangium)
Derived from the reference map by orthology, which does not show that the pathway is active here.
Only part of this genome's gene assignments is listed here.

[Reaction sequence 1]
1) Pyruvate + Thiamin diphosphate => 2-(alpha-Hydroxyethyl)thiamine diphosphate. Pyruvate + Thiamin diphosphate <=> 2-(alpha-Hydroxyethyl)thiamine diphosphate + CO2 (R00014, EC 1.2.4.1). Catalysed by pyruvate dehydrogenase E1 component: aceE (Drose_30220).
2) 2-(alpha-Hydroxyethyl)thiamine diphosphate + Enzyme N6-(lipoyl)lysine <=> [Dihydrolipoyllysine-residue acetyltransferase] S-acetyldihydrolipoyllysine + Thiamin diphosphate (R03270, EC 1.2.4.1). Catalysed by pyruvate dehydrogenase E1 component: aceE.
3) [Dihydrolipoyllysine-residue acetyltransferase] S-acetyldihydrolipoyllysine => Acetyl-CoA + Enzyme N6-(dihydrolipoyl)lysine. Acetyl-CoA + Enzyme N6-(dihydrolipoyl)lysine <=> CoA + [Dihydrolipoyllysine-residue acetyltransferase] S-acetyldihydrolipoyllysine (R02569, EC 2.3.1.12). Catalysed by pyruvate dehydrogenase E2 component (dihydrolipoyllysine-residue acetyltransferase): sucB (Drose_30040).
* Alternative to steps 1-3: Pyruvate => Acetyl-CoA. Pyruvate + CoA + NAD+ <=> Acetyl-CoA + CO2 + NADH + H+ (R00209, EC 1.2.1.104). Catalysed by pyruvate dehydrogenase E1 component: aceE; dihydrolipoyl dehydrogenase: lpdA (Drose_29645), lpdA (Drose_30035); pyruvate dehydrogenase E2 component (dihydrolipoyllysine-residue acetyltransferase): sucB.
4) Enzyme N6-(dihydrolipoyl)lysine <=> Enzyme N6-(lipoyl)lysine. Enzyme N6-(dihydrolipoyl)lysine + NAD+ <=> Enzyme N6-(lipoyl)lysine + NADH + H+ (R07618, EC 1.8.1.4). Catalysed by dihydrolipoyl dehydrogenase: lpdA.

[Reaction sequence 2]
1) Octanoyl-[acp] => [Lipoyl-carrier protein E2]-N6-octanoyl-L-lysine. Octanoyl-[acp] + Lipoyl-carrier protein E2 <=> [Lipoyl-carrier protein E2]-N6-octanoyl-L-lysine + Acyl-carrier protein (R12427, EC 2.3.1.181). Catalysed by lipoyl(octanoyl) transferase: lipB (Drose_30050).
2) [Lipoyl-carrier protein E2]-N6-octanoyl-L-lysine => Enzyme N6-(dihydrolipoyl)lysine. [Lipoyl-carrier protein E2]-N6-octanoyl-L-lysine + [Fe-S] cluster scaffold protein carrying a [4Fe-4S]2+ cluster + 2 S-Adenosyl-L-methionine + 2 Reduced [2Fe-2S] ferredoxin + 8 H+ <=> Enzyme N6-(dihydrolipoyl)lysine + [Fe-S] cluster scaffold protein + 2 Hydrogen sulfide + 4 Fe2+ + 2 L-Methionine + 2 5'-Deoxyadenosine + 2 Oxidized [2Fe-2S] ferredoxin (R12423, EC 2.8.1.8). Catalysed by lipoyl synthase: lipA (Drose_30060).
3) From the substrate of step 1: Octanoyl-[acp] => [Glycine cleavage system H]-N6-octanoyl-L-lysine. Octanoyl-[acp] + Glycine cleavage system H <=> [Glycine cleavage system H]-N6-octanoyl-L-lysine + Acyl-carrier protein (R12428, EC 2.3.1.181). Catalysed by lipoyl(octanoyl) transferase: lipB.
4) [Glycine cleavage system H]-N6-octanoyl-L-lysine => Dihydrolipoylprotein. [Glycine cleavage system H]-N6-octanoyl-L-lysine + [Fe-S] cluster scaffold protein carrying a [4Fe-4S]2+ cluster + 2 S-Adenosyl-L-methionine + 2 Reduced [2Fe-2S] ferredoxin + 8 H+ <=> Dihydrolipoylprotein + [Fe-S] cluster scaffold protein + 2 Hydrogen sulfide + 4 Fe2+ + 2 L-Methionine + 2 5'-Deoxyadenosine + 2 Oxidized [2Fe-2S] ferredoxin (R12424, EC 2.8.1.8). Catalysed by lipoyl synthase: lipA.

[Reaction sequence 3]
1) Glycine + Lipoylprotein <=> [Protein]-S8-aminomethyldihydrolipoyllysine + CO2 (R03425, EC 1.4.4.2). Catalysed by glycine cleavage system P protein (glycine dehydrogenase): gcvP (Drose_17955); glycine cleavage system P protein (glycine dehydrogenase) subunit 1: gcvPA (Drose_14575); glycine cleavage system P protein (glycine dehydrogenase) subunit 2: gcvPB (Drose_14570).
2) [Protein]-S8-aminomethyldihydrolipoyllysine + Tetrahydrofolate <=> Dihydrolipoylprotein + 5,10-Methylenetetrahydrofolate + Ammonia (R04125, EC 2.1.2.10). Catalysed by glycine cleavage system T protein (aminomethyltransferase): gcvT (Drose_30020).
3) Dihydrolipoylprotein <=> Lipoylprotein. Dihydrolipoylprotein + NAD+ <=> Lipoylprotein + NADH + H+ (R03815, EC 1.8.1.4). Catalysed by dihydrolipoyl dehydrogenase: lpdA.
4) From the substrate of step 2: Glycine + Tetrahydrofolate => Ammonia + 5,10-Methylenetetrahydrofolate. Glycine + Tetrahydrofolate + NAD+ <=> 5,10-Methylenetetrahydrofolate + Ammonia + CO2 + NADH + H+ (R01221, EC 1.4.1.27). Catalysed by glycine cleavage system P protein (glycine dehydrogenase): gcvP; glycine cleavage system P protein (glycine dehydrogenase) subunit 1: gcvPA; glycine cleavage system P protein (glycine dehydrogenase) subunit 2: gcvPB; dihydrolipoyl dehydrogenase: lpdA; glycine cleavage system T protein (aminomethyltransferase): gcvT; glycine cleavage system H protein: gcvH (Drose_17915), gcvH (Drose_24085).

[Further reactions]
* Links Enzyme N6-(dihydrolipoyl)lysine + 2-Methylpropanoyl-CoA and [Dihydrolipoyllysine-residue (2-methylpropanoyl)transferase] S-(2-methylpropanoyl)dihydrolipoyllysine. 2-Methylpropanoyl-CoA + Enzyme N6-(dihydrolipoyl)lysine <=> CoA + [Dihydrolipoyllysine-residue (2-methylpropanoyl)transferase] S-(2-methylpropanoyl)dihydrolipoyllysine (R02662, EC 2.3.1.168). Catalysed by 2-oxoisovalerate dehydrogenase E2 component (dihydrolipoyl transacylase): Drose_00465, Drose_13595.
* Links Enzyme N6-(dihydrolipoyl)lysine + (S)-2-Methylbutanoyl-CoA and [Dihydrolipoyllysine-residue (2-methylpropanoyl)transferase] S-(2-methylbutanoyl)dihydrolipoyllysine. (S)-2-Methylbutanoyl-CoA + Enzyme N6-(dihydrolipoyl)lysine <=> CoA + [Dihydrolipoyllysine-residue (2-methylpropanoyl)transferase] S-(2-methylbutanoyl)dihydrolipoyllysine (R03174, EC 2.3.1.168). Catalysed by 2-oxoisovalerate dehydrogenase E2 component (dihydrolipoyl transacylase): Drose_00465, Drose_13595.
* Links Enzyme N6-(dihydrolipoyl)lysine + 3-Methylbutanoyl-CoA and [Dihydrolipoyllysine-residue (2-methylpropanoyl)transferase] S-(3-methylbutanoyl)dihydrolipoyllysine. 3-Methylbutanoyl-CoA + Enzyme N6-(dihydrolipoyl)lysine <=> CoA + [Dihydrolipoyllysine-residue (2-methylpropanoyl)transferase] S-(3-methylbutanoyl)dihydrolipoyllysine (R04097, EC 2.3.1.168). Catalysed by 2-oxoisovalerate dehydrogenase E2 component (dihydrolipoyl transacylase): Drose_00465, Drose_13595.
* 2-Oxoglutarate + Thiamin diphosphate => 3-Carboxy-1-hydroxypropyl-ThPP. 2-Oxoglutarate + Thiamin diphosphate <=> 3-Carboxy-1-hydroxypropyl-ThPP + CO2 (R00621, EC 1.2.4.2). Catalysed by multifunctional 2-oxoglutarate metabolism enzyme: Drose_05345.
* 3-Carboxy-1-hydroxypropyl-ThPP + Enzyme N6-(lipoyl)lysine <=> [Dihydrolipoyllysine-residue succinyltransferase] S-succinyldihydrolipoyllysine + Thiamin diphosphate (R03316, EC 1.2.4.2). Catalysed by multifunctional 2-oxoglutarate metabolism enzyme: Drose_05345.
* Links Thiamin diphosphate + 3-Methyl-2-oxobutanoic acid and 2-Methyl-1-hydroxypropyl-ThPP. 3-Methyl-2-oxobutanoic acid + Thiamin diphosphate <=> 2-Methyl-1-hydroxypropyl-ThPP + CO2 (R07599, EC 1.2.4.4). Catalysed by 2-oxoisovalerate dehydrogenase E1 component subunit alpha: pdhA (Drose_00475), pdhA (Drose_13605); 2-oxoisovalerate dehydrogenase E1 component subunit beta: Drose_00470, Drose_13600.
* Links 2-Methyl-1-hydroxypropyl-ThPP + Enzyme N6-(lipoyl)lysine and Thiamin diphosphate + [Dihydrolipoyllysine-residue (2-methylpropanoyl)transferase] S-(2-methylpropanoyl)dihydrolipoyllysine. 2-Methyl-1-hydroxypropyl-ThPP + Enzyme N6-(lipoyl)lysine <=> [Dihydrolipoyllysine-residue (2-methylpropanoyl)transferase] S-(2-methylpropanoyl)dihydrolipoyllysine + Thiamin diphosphate (R07600, EC 1.2.4.4). Catalysed by 2-oxoisovalerate dehydrogenase E1 component subunit alpha: pdhA; 2-oxoisovalerate dehydrogenase E1 component subunit beta: Drose_00470, Drose_13600.
* Links Thiamin diphosphate + 4-Methyl-2-oxopentanoate and 3-Methyl-1-hydroxybutyl-ThPP. 4-Methyl-2-oxopentanoate + Thiamin diphosphate <=> 3-Methyl-1-hydroxybutyl-ThPP + CO2 (R07601, EC 1.2.4.4). Catalysed by 2-oxoisovalerate dehydrogenase E1 component subunit alpha: pdhA; 2-oxoisovalerate dehydrogenase E1 component subunit beta: Drose_00470, Drose_13600.
* Links 3-Methyl-1-hydroxybutyl-ThPP + Enzyme N6-(lipoyl)lysine and Thiamin diphosphate + [Dihydrolipoyllysine-residue (2-methylpropanoyl)transferase] S-(3-methylbutanoyl)dihydrolipoyllysine. 3-Methyl-1-hydroxybutyl-ThPP + Enzyme N6-(lipoyl)lysine <=> [Dihydrolipoyllysine-residue (2-methylpropanoyl)transferase] S-(3-methylbutanoyl)dihydrolipoyllysine + Thiamin diphosphate (R07602, EC 1.2.4.4). Catalysed by 2-oxoisovalerate dehydrogenase E1 component subunit alpha: pdhA; 2-oxoisovalerate dehydrogenase E1 component subunit beta: Drose_00470, Drose_13600.
* Links Thiamin diphosphate + (S)-3-Methyl-2-oxopentanoic acid and 2-Methyl-1-hydroxybutyl-ThPP. (S)-3-Methyl-2-oxopentanoic acid + Thiamin diphosphate <=> 2-Methyl-1-hydroxybutyl-ThPP + CO2 (R07603, EC 1.2.4.4). Catalysed by 2-oxoisovalerate dehydrogenase E1 component subunit alpha: pdhA; 2-oxoisovalerate dehydrogenase E1 component subunit beta: Drose_00470, Drose_13600.
* Links 2-Methyl-1-hydroxybutyl-ThPP + Enzyme N6-(lipoyl)lysine and Thiamin diphosphate + [Dihydrolipoyllysine-residue (2-methylpropanoyl)transferase] S-(2-methylbutanoyl)dihydrolipoyllysine. 2-Methyl-1-hydroxybutyl-ThPP + Enzyme N6-(lipoyl)lysine <=> [Dihydrolipoyllysine-residue (2-methylpropanoyl)transferase] S-(2-methylbutanoyl)dihydrolipoyllysine + Thiamin diphosphate (R07604, EC 1.2.4.4). Catalysed by 2-oxoisovalerate dehydrogenase E1 component subunit alpha: pdhA; 2-oxoisovalerate dehydrogenase E1 component subunit beta: Drose_00470, Drose_13600.
* [Dihydrolipoyllysine-residue succinyltransferase] S-succinyldihydrolipoyllysine => Succinyl-CoA + Enzyme N6-(dihydrolipoyl)lysine. Succinyl-CoA + Enzyme N6-(dihydrolipoyl)lysine <=> CoA + [Dihydrolipoyllysine-residue succinyltransferase] S-succinyldihydrolipoyllysine (R02570, EC 2.3.1.61). Catalysed by multifunctional 2-oxoglutarate metabolism enzyme: Drose_05345.

Name of this pathway: Lipoic acid metabolism - Dactylosporangium roseum
KEGG pathway dros00785
Class: Metabolism > Metabolism of cofactors and vitamins

[Modules complete in this genome]
* Glycine cleavage system (M00621)
* Pyruvate oxidation, pyruvate => acetyl-CoA (M00307)
* Lipoic acid biosynthesis, plants and bacteria, octanoyl-ACP => dihydrolipoyl-E2/H (M00881)
